N-glycan degradation in Spizellomyces punctatus DAOM BR117

Class: Glycan metabolism. Proteins placed by automatic annotation (unreviewed entries).

Other members. Genes: SPPG_02596 (A0A0L0HKZ4)
